GMP biosynthesis in Saonia flava

Class: Purine metabolism. Proteins placed by automatic annotation (unreviewed entries).

Sub-pathway: GMP from XMP (L-Gln route)
Step 1 of 1: GMP synthase (glutamine-hydrolyzing) (EC 6.3.5.2). Genes: guaA (GGR42_000986, A0A846QZG0)
  XMP + L-glutamine + ATP + H2O = GMP + L-glutamate + AMP + diphosphate + 2 H(+) [RHEA:11680]
